MapMan bin: Lipid metabolism > fatty acid biosynthesis > plastidial fatty acid synthase (ptFAS) system > acyl carrier protein (ptACP)
Species: Gossypium hirsutum
Database: MapMan bin assignment (PLAZA 5.0)
Identifier: 5.1.4.1
Parent bin: Lipid metabolism > fatty acid biosynthesis > plastidial fatty acid synthase (ptFAS) system

Genes assigned to this bin (12):
Gohir.A06G081200, Gohir.A09G233100, Gohir.A11G237500, Gohir.A13G078866, Gohir.A13G100800, Gohir.A13G166200, Gohir.D06G080800, Gohir.D07G018350, Gohir.D09G234200, Gohir.D11G247900, Gohir.D13G104400, Gohir.D13G169100
